Pathway: Polycomb repressive complex - Suncus etruscus (white-toothed pygmy shrew)
KEGG pathway setr03083
Organism: Suncus etruscus (white-toothed pygmy shrew) (Eukaryotes > Animals > Mammals > Eulipotyphla)
The steps and any description are KEGG's general ones. This genome's genes are matched to them by orthology.
Class: Genetic Information Processing > Chromosome

Genes:
* 126001960: S-phase kinase-associated protein 1-like [K03094]
* 126001977: S-phase kinase-associated protein 1-like [K03094]
* 126004511: S-phase kinase-associated protein 1-like [K03094]
* 126016286: S-phase kinase-associated protein 1-like [K03094]
* 126020554: S-phase kinase-associated protein 1-like [K03094]
* 126026111: S-phase kinase-associated protein 1 [K03094]
* SKP1 (126027783): S-phase kinase-associated protein 1 [K03094]
* CSNK2B (125996235): casein kinase II subunit beta isoform X1 [K03115]
* 126024410: casein kinase II subunit beta-like [K03115]
* MAX (126004094): protein max [K04453]
* 125998781: LOW QUALITY PROTEIN: CREB-binding protein-like [K04498; EC 2.3.1.48]
* 125998783: LOW QUALITY PROTEIN: histone lysine acetyltransferase CREBBP-like [K04498; EC 2.3.1.48]
* CREBBP (126001218): CREB-binding protein [K04498; EC 2.3.1.48]
* EP300 (126006193): histone acetyltransferase p300 isoform X1 [K04498; EC 2.3.1.48]
* TFDP1 (126015571): transcription factor Dp-1 [K04683]
* HDAC2 (126005879): histone deacetylase 2 [K06067; EC 3.5.1.98]
* HDAC1 (126011107): histone deacetylase 1 isoform X1 [K06067; EC 3.5.1.98]
* 126009645: ubiquitin-conjugating enzyme E2 D3-like [K06689; EC 2.3.2.23]
* UBE2D2 (126027057): ubiquitin-conjugating enzyme E2 D2 [K06689; EC 2.3.2.23]
* UBE2D3 (126027547): ubiquitin-conjugating enzyme E2 D3 [K06689; EC 2.3.2.23]
* UBE2D1 (126033554): ubiquitin-conjugating enzyme E2 D1 [K06689; EC 2.3.2.23]
* BAP1 (126013569): ubiquitin carboxyl-terminal hydrolase BAP1 [K08588; EC 3.4.19.12]
* YY2 (125999356): transcription factor YY2 [K09201]
* YY1 (126003571): transcriptional repressor protein YY1 [K09201]
* E2F6 (126024259): transcription factor E2F6 [K09390]
* 126033255: transcription factor E2F6 [K09390]
* FOXK2 (126013202): forkhead box protein K2 isoform X1 [K09404]
* FOXK1 (126030396): forkhead box protein K1 [K09404]
* OGT (125999159): UDP-N-acetylglucosamine--peptide N-acetylglucosaminyltransferase 110 kDa subunit isoform X1 [K09667; EC 2.4.1.255]
* KDM2A (126018095): lysine-specific demethylase 2A [K10276; EC 1.14.11.27]
* KDM2B (126030682): lysine-specific demethylase 2B isoform X1 [K10276; EC 1.14.11.27]
* RING1 (125995687): E3 ubiquitin-protein ligase RING1 [K10695; EC 2.3.2.27]
* RNF2 (126013450): E3 ubiquitin-protein ligase RING2 [K10695; EC 2.3.2.27]
* RBBP4 (126011143): histone-binding protein RBBP4 [K10752]
* EZH2 (126003266): histone-lysine N-methyltransferase EZH2 [K11430; EC 2.1.1.356]
* 126003373: histone-lysine N-methyltransferase EZH2-like [K11430; EC 2.1.1.356]
* CBX2 (126013964): chromobox protein homolog 2 [K11451]
* CBX4 (126013240): E3 SUMO-protein ligase CBX4 [K11452; EC 2.3.2.-]
* CBX6 (126006255): chromobox protein homolog 6 isoform X1 [K11453]
* CBX7 (126006316): chromobox protein homolog 7 isoform X1 [K11454]
* CBX8 (126013550): chromobox protein homolog 8 [K11455]
* PHC1 (126006514): polyhomeotic-like protein 1 isoform X1 [K11456]
* PHC2 (126011035): polyhomeotic-like protein 2 isoform X1 [K11457]
* PHC3 (126010835): polyhomeotic-like protein 3 [K11458]
* BMI1 (126014485): polycomb complex protein BMI-1 [K11459]
* PCGF2 (126020371): polycomb group RING finger protein 2 [K11460]
* SCMH1 (126011061): polycomb protein SCMH1 isoform X1 [K11461]
* EED (126017967): polycomb protein EED isoform X1 [K11462]
* SUZ12 (126006189): polycomb protein SUZ12 [K11463]
* SCML2 (125998749): sex comb on midleg-like protein 2 [K11465]
* PHF1 (125996234): PHD finger protein 1 [K11467]
* YAF2 (126022825): YY1-associated factor 2 isoform X1 [K11468]
* RYBP (126013752): RING1 and YY1-binding protein [K11469]
* PCGF6 (125994785): polycomb group RING finger protein 6 [K11470]
* ASXL3 (126003470): putative Polycomb group protein ASXL3 [K11471]
* ASXL1 (126017269): polycomb group protein ASXL1 isoform X1 [K11471]
* ASXL2 (126024025): putative Polycomb group protein ASXL2 [K11471]
* JARID2 (125996299): protein Jumonji isoform X1 [K11478]
* AURKB (125998079): aurora kinase B [K11479; EC 2.7.11.1]
* 125999071: LOW QUALITY PROTEIN: metal-response element-binding transcription factor 2-like [K11485]
* MTF2 (126006711): metal-response element-binding transcription factor 2 isoform X1 [K11485]
* PHF19 (126008812): PHD finger protein 19 [K11486]
* PCGF1 (126023941): polycomb group RING finger protein 1 [K11487]
* PCGF3 (126032037): polycomb group RING finger protein 3 [K11488]
* PCGF5 (125994813): polycomb group RING finger protein 5 [K11489]
* 126016062: polycomb group RING finger protein 5-like [K11489]
* 126018116: chromobox protein homolog 3-like [K11586]
* CBX3 (126020532): chromobox protein homolog 3 [K11586]
* RBBP7 (125998731): histone-binding protein RBBP7 [K11659]
* DCAF7 (126018626): DDB1- and CUL4-associated factor 7 [K11805]
* USP7 (126001223): ubiquitin carboxyl-terminal hydrolase 7 [K11838; EC 3.4.19.12]
* USP45 (126005995): ubiquitin carboxyl-terminal hydrolase 45 [K11844; EC 3.4.19.12]
* USP16 (126026046): ubiquitin carboxyl-terminal hydrolase 16 [K11844; EC 3.4.19.12]
* TEX10 (126003709): pre-rRNA-processing protein IPI1 [K14827]
* WDR5 (126009559): WD repeat-containing protein 5 [K14963]
* WDR5B (126025762): WD repeat-containing protein 5B [K14963]
* HCFC1 (125999416): host cell factor 1 isoform X1 [K14966]
* 126024391: host cell factor 1-like [K14966]
* EZH1 (126017177): histone-lysine N-methyltransferase EZH1 [K17451; EC 2.1.1.356]
* AEBP2 (126022786): zinc finger protein AEBP2 isoform X1 [K17452]
* 126029918: autism susceptibility gene 2 protein-like [K23214]
* BCOR (125999145): BCL-6 corepressor [K23215]
* MBD5 (126008754): methyl-CpG-binding domain protein 5 isoform X1 [K23219]
* MGA (126020634): MAX gene-associated protein [K23399]
* BCORL1 (125998665): BCL-6 corepressor-like protein 1 [K26199]
* FBRS (126030849): probable fibrosin-1 [K26253]
* FBRSL1 (126002011): fibrosin-1-like protein isoform X1 [K26254]
* EPOP (125998548): elongin BC and Polycomb repressive complex 2-associated protein [K26259]
* LCOR (126033789): ligand-dependent corepressor [K26260]
* SFMBT1 (126013197): scm-like with four MBT domains protein 1 [K26269]
* SFMBT2 (126013281): scm-like with four MBT domains protein 2 [K26269]
* MBD6 (126022219): methyl-CpG-binding domain protein 6 isoform X1 [K26585]
